Organism: Zea mays
Source: MapMan bin assignment (MapMan store resource 537)

Subunit A (1):
LOC103640768

Subunit B (1):
- LOC100216620 (Ribonuclease H2 subunit B)

Subunit C (2):
LOC100275043, LOC103626668

MapMan bin: Cell division > DNA replication > maturation > ribonuclease H2 complex
Identifier: 13.1.4.1
Parent bin: Cell division > DNA replication > maturation
Child terms with annotated genes: Cell division > DNA replication > maturation > ribonuclease H2 complex > subunit A (1); Cell division > DNA replication > maturation > ribonuclease H2 complex > subunit B (1); Cell division > DNA replication > maturation > ribonuclease H2 complex > subunit C (2)
